Organism: Lactuca sativa
Source: MapMan bin assignment (PLAZA 5.0)

Genes assigned to this bin (1):
- Lsat_1_v5_gn_4_41901

MapMan bin: RNA processing > organelle machinery > pre-mRNA splicing > mitochondrial RNA splicing > group-II intron splicing > splicing factor (mTERF)
Identifier: 16.11.4.2.1.5
Parent bin: RNA processing > organelle machinery > pre-mRNA splicing > mitochondrial RNA splicing > group-II intron splicing
